A KEGG organism pathway
Organism: Streptomyces venezuelae (Prokaryotes > Bacteria > Actinomycetota > Streptomyces)
The steps and any description are KEGG's general ones. This genome's genes are matched to them by orthology.

Reactions
L-Methionine => S-Adenosyl-L-methionine. Orthophosphate + Diphosphate + S-Adenosyl-L-methionine <=> ATP + L-Methionine + H2O (R00177, EC 2.5.1.6). Catalysed by S-adenosylmethionine synthetase: SVEN_1076, SVEN_3497, SVEN_4080.
cis-beta-D-Glucosyl-2-hydroxycinnamate => cis-2-Hydroxycinnamate. cis-beta-D-Glucosyl-2-hydroxycinnamate + H2O <=> cis-2-Hydroxycinnamate + D-Glucose (R04998, EC 3.2.1.21). Catalysed by beta-glucosidase: SVEN_2213, SVEN_6632, SVEN_7348; beta-glucosidase: SVEN_0628, SVEN_0633, SVEN_6590, SVEN_7025, SVEN_7170.

The pathway described above: Biosynthesis of various plant secondary metabolites - Streptomyces venezuelae
KEGG pathway sve00999
Class: Metabolism > Biosynthesis of other secondary metabolites
